A KEGG organism pathway
Organism: Cololabis saira (Pacific saury) (Eukaryotes > Animals > Fishes > other Teleostei)
Derived from the reference map by orthology, which does not show that the pathway is active here.

Interactions and regulation (reference wiring, genes placed by orthology):
Key: -> activation, -| inhibition, => induced expression, =| repressed expression, --- binding, -+- dissociation, ..> indirect effect, -/- lost interaction, ... state change.
trh -> trhra group (trhra, trhr2, trhrb, 133456746 [TRHR], 133460596 [TRHR])
trhra group -> gna11b group (gna11b, gna14a, gnb1b, gnb2, gnb3a, gnb3b, gnb5b, gnb5a, gng7, gng8, gng10, gng12a, gng13b, gngt2b, 133450546 [GNAQ], 133454954 [GNAQ], 133458368 [GNA11], 133458369 [GNA15], 133457418 [GNB1], 133458471 [GNB4], 133461950 [GNG2], 133463316 [GNG4], si:dkey-204f11.64, si:ch211-286b5.5, 133451976 [GNG5], 133458481 [GNG5], 133422289 [GNG12], 133441805 [GNG13])
gna11b group -> plcb3 group (plcb3, plcb2, plcb1, plcb1l, 133418720 [PLCB])
Urodilatin -> npr3; npr1a/133440489 [NPR1]
npr1a/133440489 [NPR1] -> 3',5'-Cyclic GMP
3',5'-Cyclic GMP -> prkg1b group (prkg1b, prkg3, prkg2, 133463243 [PRKG1], 133463233 [PRKG2])
npr3 -> gnai1 group (gnai1, gnai2b, gnai3, gnao1b, gnb1b, gnb2, gnb3a, gnb3b, gnb5b, gnb5a, gng7, gng8, gng10, gng12a, gng13b, gngt2b, 133444361 [GNAI], 133448674 [GNAI], 133457418 [GNB1], 133458471 [GNB4], 133461950 [GNG2], 133463316 [GNG4], si:dkey-204f11.64, si:ch211-286b5.5, 133451976 [GNG5], 133458481 [GNG5], 133422289 [GNG12], 133441805 [GNG13])
gnai1 group -| adcy1a group (adcy1a, adcy2a, adcy2b, adcy5, adcy7, adcy8, adcy9a, 133424414 [ADCY3], 133440842 [ADCY3], 133464410 [ADCY3], 133456804 [ADCY6], si:dkey-206f10.1, 133421617 [ADCY9])
adcy1a group -> 3',5'-Cyclic AMP
3',5'-Cyclic AMP -> prkacaa group (prkacaa, prkacbb, prkacba, 133443811 [PKA])
ghrh -> ghrhrl
ghrhrl -> gnas group (gnas, gnb1b, gnb2, gnb3a, gnb3b, gnb5b, gnb5a, gng7, gng8, gng10, gng12a, gng13b, gngt2b, 133448328 [GNAS], 133457418 [GNB1], 133458471 [GNB4], 133461950 [GNG2], 133463316 [GNG4], si:dkey-204f11.64, si:ch211-286b5.5, 133451976 [GNG5], 133458481 [GNG5], 133422289 [GNG12], 133441805 [GNG13])
gnas group -> adcy1a group
sst5/sst1.1/sst1.2 -> sstr3a/sstr5/133452307 [SSTR3]
sstr3a/sstr5/133452307 [SSTR3] -> gnai1 group
gnrh2/gnrh3 -> gnrhr4/133421779 [GNRHR]/133440552 [GNRHR]
gnrhr4/133421779 [GNRHR]/133440552 [GNRHR] -> gna11b group; gnas group
crhb group (crhb, ucn1, ucn3l, 133449572 [UCN2_3]) -> crhr1/crhr2
crhr1/crhr2 -> gna11b group; gnai1 group; gnas group
nppcl2 group (nppcl2, nppcl, nppal, nppc) -> npr2/133420942 [NPR2]; npr3
npr2/133420942 [NPR2] -> 3',5'-Cyclic GMP
L-Noradrenaline/L-Adrenaline -> adra1aa group (adra1aa, adra1ab, adra1d, 133446907 [ADRA1B], 133459252 [ADRA1B]); adra2a group (adra2a, adra2b, adra2db, 133463537 [ADRA2A], 133454632 [ADRA2B], 133420068 [ADRA2C]); adrb1 group (adrb1, adrb2a, adrb3a, 133459518 [ADRB2])
adrb1 group -> gnas group; gnai1 group
adra2a group -> gnai1 group
adra1aa group -> gna11b group
hcrt -> hcrtr2
hcrtr2 -> gna11b group; gnas group
prlh2 -> prlhr2a group (prlhr2a, prlh2r, si:dkey-202l22.3, 133454665 [PRLHR])
prlhr2a group -> gna11b group; gnai1 group
agt -> agtr1b; 133447652 [AGTR2]
133447652 [AGTR2] -> gnai1 group
gnai1 group -> nos1
agtr1b -> gna11b group
133425445 [HAMP]/133425460 [HAMP] -| slc40a1/si:ch211-254p10.2
Dopamine -> drd1b group (drd1b, drd5a, 133446830 [DRD1], 133451126 [DRD1], 133419066 [DRD5], 133419783 [DRD5], 133464075 [DRD5]); drd2l group (drd2l, drd2a, drd3, drd4-rs, drd4a, 133444846 [DRD2], 133458643 [DRD4]); the complex of drd1b/133446830 [DRD1]/133451126 [DRD1] + drd2l/drd2a/133444846 [DRD2]
drd2l group -> gnai1 group
drd1b group -> gnas group
drd1b/133446830 [DRD1]/133451126 [DRD1] -> gna11b group
drd1b/133446830 [DRD1]/133451126 [DRD1] --- drd2l/drd2a/133444846 [DRD2]
pmch/pmchl -> mchr1a/mchr2b
mchr1a/mchr2b -> gna11b group; gnai1 group
133451104 [OXT] -> oxtra/oxtrb
oxtra/oxtrb -> gna11b group
avp -> avpr1aa/133423971 [AVPR1A]; avpr2l/avpr2b.1/avpr2aa
avpr2l/avpr2b.1/avpr2aa -> gna11b group
avpr1aa/133423971 [AVPR1A] -> gnas group
igf1/igf3/igf2b -> igf1ra/133464921 [IGF1R]
igf1ra/133464921 [IGF1R] -> irs4b group (irs4b, irs2b, si:ch73-335l21.1, si:ch211-284e13.4, 133425068 [IRS2])
irs4b group -> pik3cb group (pik3cb, pik3cd, pik3r2, pik3r1, pik3r3b, zgc:158659, 133453039 [PIK3CA_B_D], 133458579 [PIK3CA_B_D], 133451344 [PIK3R1_2_3], 133453078 [PIK3R1_2_3], 133458551 [PIK3R1_2_3])
ins/133447659 [INS]/133460155 [INS] -> insrb/133452418 [INSR]
insrb/133452418 [INSR] -> irs4b group
gcgb/133425051 [GCG] -> gcgra/gcgrb/133419087 [GCGR]
gcgra/gcgrb/133419087 [GCGR] -> gnas group; gna11b group
pdyn group (pdyn, pnoca, 133440331 [PENK], 133451793 [PENK], 133464904 [PNOC]) -> oprk1 group (oprk1, oprm1, oprl1, 133460777 [OPRD1], 133422969 [OPRK1])
oprk1 group -> gna11b group; gnai1 group
tshba/cga/133419849 [TSHB] -> tshr/133454795 [TSHR]
tshr/133454795 [TSHR] -> gnas group; gna11b group
smtla/gh1/133442278 [GH] -> 133455455 [GHR]
133455455 [GHR] -> jak2b/jak2a
jak2b/jak2a -> stat5a/133419839 [STAT5B]
beta-Endorphin -> oprk1 group
133424157 [IAPP] -> calcr/ramp2/133423023 [RAMP3]
calcr/ramp2/133423023 [RAMP3] -> gnas group
epoa -> epor
epor -> jak2b/jak2a
ghsra -> gnas group; gna11b group
cga -> fshr
fshr -> gnas group
3',5'-Cyclic AMP -> rapgef3/rapgef4a/133451916 [RAPGEF4]
lhb/cga -> 133464050 [LHCGR]
133464050 [LHCGR] -> gnas group; gna11b group
alpha-Melanotropin/beta-Melanotropin/gamma-Melanotropin -> mc1r/mc2r/mc4r
mc1r/mc2r/mc4r -> gnas group; gnai1 group; gna11b group
Corticotropin -> mc1r/mc2r/mc4r
133440910 [CCK]/133444855 [CCK]/133461154 [CCK] -> cckar/cckbrb/133425006 [CCKAR]
cckar/cckbrb/133425006 [CCKAR] -> gna11b group; gna12a group (gna12a, gna13b, gnb1b, gnb2, gnb3a, gnb3b, gnb5b, gnb5a, gng7, gng8, gng10, gng12a, gng13b, gngt2b, 133419600 [GNA13], 133457418 [GNB1], 133458471 [GNB4], 133461950 [GNG2], 133463316 [GNG4], si:dkey-204f11.64, si:ch211-286b5.5, 133451976 [GNG5], 133458481 [GNG5], 133422289 [GNG12], 133441805 [GNG13])
gna12a group -> rhoab group (rhoab, 133448371 [RHOA], 133448529 [RHOA], 133456909 [RHOA], 133457136 [RHOA], 133457154 [RHOA])
gucy2cb/gucy2ca -> 3',5'-Cyclic GMP
prl/prl2 -> prlra
prlra -> jak2b/jak2a
jak2b/jak2a -> stat3/stat5a/133419839 [STAT5B]
Triiodothyronine -> thrb
vip -> vipr1b group (vipr1b, ghrhra, ghrhrb, 133452973 [VIPR1], 133457949 [VIPR1])
vipr1b group -> gnas group; gnai1 group; gna11b group
calca/133444585 [CALC] -> calcr
calcr -> gnas group; gnai1 group; gna11b group
Triiodothyronine -> itgav/itgb3b/itgb3a
itgav/itgb3b/itgb3a -> plcb3 group; src/133448364 [SRC]
Thyroxine -> itgav/itgb3b/itgb3a
Calcitonin gene-related peptide 1/Calcitonin gene-related peptide 2 -> calcr
Estradiol-17beta -> esr1/esr2a/133462883 [ESR2]; gper1/133418787 [GPER1]
gper1/133418787 [GPER1] -> gnas group
esr1/esr2a/133462883 [ESR2] -> src/133448364 [SRC]
src/133448364 [SRC] -> pik3cb group
pthlha/pth4/133444615 [PTHLH] -> pth1r/133418964 [PTH1R]
pth1r/133418964 [PTH1R] -> gna11b group; gnas group
thpo -> mpl
mpl -> jak2b/jak2a
adipor2/adipor1a -> 133448276 [APPL1]/133448288 [APPL1]
133448276 [APPL1]/133448288 [APPL1] -> stk11
lepr -> jak2b/jak2a

Genes:
zgc:158659 (133420181): phosphatidylinositol 4,5-bisphosphate 3-kinase catalytic subunit alpha isoform [K00922; EC 2.7.1.153]
pik3cb (133441578): phosphatidylinositol 4,5-bisphosphate 3-kinase catalytic subunit beta isoform [K00922; EC 2.7.1.153]
133453039: phosphatidylinositol 4,5-bisphosphate 3-kinase catalytic subunit alpha isoform [K00922; EC 2.7.1.153]
pik3cd (133457284): phosphatidylinositol 4,5-bisphosphate 3-kinase catalytic subunit delta isoform [K00922; EC 2.7.1.153]
133458579: phosphatidylinositol 4,5-bisphosphate 3-kinase catalytic subunit alpha isoform-like [K00922; EC 2.7.1.153]
dio1 (133458093): type I thyroxine 5'-deiodinase [K01562; EC 1.21.99.4]
133451344: phosphatidylinositol 3-kinase regulatory subunit alpha-like [K02649]
pik3r2 (133452923): phosphatidylinositol 3-kinase regulatory subunit beta [K02649]
133453078: phosphatidylinositol 3-kinase regulatory subunit gamma-like isoform X1 [K02649]
pik3r1 (133455087): phosphatidylinositol 3-kinase regulatory subunit alpha [K02649]
pik3r3b (133457924): phosphoinositide-3-kinase, regulatory subunit 3b (gamma) [K02649]
133458551: phosphatidylinositol 3-kinase regulatory subunit gamma-like isoform X1 [K02649]
adra1aa (133451009): adrenoceptor alpha 1Aa [K04135]
adra1ab (133454746): alpha-1A adrenergic receptor [K04135]
133446907: alpha-1A adrenergic receptor-like [K04136]
133459252: alpha-1A adrenergic receptor-like [K04136]
adra1d (133460729): alpha-1D adrenergic receptor [K04137]
adra2a (133444166): adrenergic receptor alpha-2A [K04138]
133463537: adrenergic receptor alpha-2A [K04138]
adra2b (133451119): adrenergic receptor alpha-2B [K04139]
133454632: adrenergic receptor alpha-2B [K04139]
133420068: alpha-2 adrenergic receptor-like [K04140]
adra2db (133447558): alpha-2Db adrenergic receptor [K04140]
adrb1 (133418949): beta-1 adrenergic receptor [K04141]
adrb2a (133446817): adrenoceptor beta 2, surface a [K04142]
133459518: beta-2 adrenergic receptor-like isoform X1 [K04142]
adrb3a (133450341): adrenoceptor beta 3a [K04143]
133446830: D(1) dopamine receptor-like [K04144]
133451126: D(1A) dopamine receptor-like [K04144]
drd1b (133459494): dopamine receptor D1b [K04144]
drd2l (133441104): dopamine receptor D2 [K04145]
drd2a (133442350): dopamine receptor D2 [K04145]
133444846: dopamine receptor D2 [K04145]
drd3 (133422967): dopamine receptor D3 [K04146]
drd4-rs (133424576): dopamine receptor D4 [K04147]
drd4a (133443691): dopamine receptor D4 [K04147]
133458643: dopamine receptor D4 [K04147]
agtr1b (133422908): type-1 angiotensin II receptor [K04166]
133447652: angiotensin II receptor type 2 [K04167]
cckar (133420277): cholecystokinin receptor type A isoform X1 [K04194]
133425006: cholecystokinin receptor-like [K04194]
cckbrb (133445863): cholecystokinin receptor [K04194]
mc1r (133420922): melanocortin 1 receptor [K04199]
mc2r (133440870): melanocortin 2 receptor [K04200]
mc4r (133423043): melanocortin 4 receptor [K04202]
133460777: delta-type opioid receptor-like [K04213]
133422969: kappa-type opioid receptor [K04214]
oprk1 (133451998): kappa-type opioid receptor [K04214]
oprm1 (133463786): mu-type opioid receptor [K04215]
oprl1 (133456226): nociceptin receptor [K04216]
sstr3a (133421792): somatostatin receptor 3 [K04219]
133452307: somatostatin receptor 3 [K04219]
sstr5 (133452487): somatostatin-like receptor F_48D10.1 [K04221]
133423971: arg8-vasotocin receptor-like [K04226]
avpr1aa (133443842): arginine vasopressin receptor 1Aa [K04226]
avpr2l (133424591): arginine vasopressin receptor 2 [K04228]
avpr2b.1 (133449455): arginine vasopressin receptor 2 [K04228]
avpr2aa (133457209): arginine vasopressin receptor 2 [K04228]
oxtra (133448512): oxytocin receptor [K04229]
oxtrb (133448602): oxytocin receptor b isoform X1 [K04229]
hcrtr2 (133463795): hypocretin (orexin) receptor 2 [K04239]
133418787: G-protein coupled estrogen receptor 1 [K04246]
gper1 (133422265): G-protein coupled estrogen receptor 1 [K04246]
fshr (133419674): follicle stimulating hormone receptor [K04247]
133464050: lutropin-choriogonadotropic hormone receptor-like [K04248]
tshr (133418657): thyrotropin receptor [K04249]
133454795: thyrotropin receptor [K04249]
133421779: putative gonadotropin-releasing hormone II receptor [K04280]
133440552: gonadotropin-releasing hormone II receptor-like isoform X1 [K04280]
gnrhr4 (133444757): gonadotropin releasing hormone receptor 4 [K04280]
trhra (133440887): thyrotropin-releasing hormone receptor [K04282]
trhr2 (133444636): thyrotropin releasing hormone receptor 2 [K04282]
133456746: thyrotropin-releasing hormone receptor [K04282]
133460596: thyrotropin-releasing hormone receptor-like [K04282]
trhrb (133461267): thyrotropin-releasing hormone receptor b [K04282]
ghsra (133462268): growth hormone secretagogue receptor [K04284]
si:dkey-202l22.3 (133442527): prolactin releasing hormone receptor [K04314]
prlhr2a (133451014): prolactin releasing hormone receptor [K04314]
133454665: prolactin releasing hormone receptor [K04314]
prlh2r (133462144): prolactin releasing hormone receptor [K04314]
mchr1a (133450053): melanin-concentrating hormone receptor 1 [K04320]
prkacaa (133422677): protein kinase, cAMP-dependent, catalytic, alpha, genome duplicate a isoform X1 [K04345; EC 2.7.11.11]
133443811: cAMP-dependent protein kinase catalytic subunit alpha [K04345; EC 2.7.11.11]
prkacbb (133452802): protein kinase, cAMP-dependent, catalytic, beta b isoform X1 [K04345; EC 2.7.11.11]
prkacba (133458484): protein kinase, cAMP-dependent, catalytic, beta a isoform X1 [K04345; EC 2.7.11.11]
gna12a (133441845): guanine nucleotide-binding protein subunit alpha-12a isoform X1 [K04346]
133422289: guanine nucleotide-binding protein G(I)/G(S)/G(O) subunit gamma-7-like [K04347]
gng12a (133452904): guanine nucleotide-binding protein G(I)/G(S)/G(O) subunit gamma-12a [K04347]
rapgef4a (133445937): Rap guanine nucleotide exchange factor 4 [K04351]
133451916: Rap guanine nucleotide exchange factor 4 [K04351]
jak2b (133450731): tyrosine-protein kinase JAK2 [K04447; EC 2.7.10.2]
jak2a (133455317): tyrosine-protein kinase JAK2a [K04447; EC 2.7.10.2]
133448371: rho-related GTP-binding protein RhoA-D-like isoform X1 [K04513]
133448529: rho-related GTP-binding protein RhoA-B [K04513]
133456909: rho-related GTP-binding protein RhoA-C [K04513]
133457136: transforming protein RhoA-like [K04513]
133457154: rho-related GTP-binding protein RhoA-D isoform X1 [K04513]
rhoab (133457430): rho-related GTP-binding protein RhoA-B [K04513]
133447659: insulin-like [K04526]
ins (133459997): insulin [K04526]
133460155: insulin-like [K04526]
133452418: insulin receptor-like [K04527; EC 2.7.10.1]
insrb (133458429): insulin receptor b [K04527; EC 2.7.10.1]
gnao1b (133462623): guanine nucleotide binding protein (G protein), alpha activating activity polypeptide O, b [K04534]
gnb1b (133448626): guanine nucleotide binding protein (G protein), beta polypeptide 1b [K04536]
133457418: guanine nucleotide-binding protein G(I)/G(S)/G(T) subunit beta-1-like [K04536]
gnb2 (133459680): guanine nucleotide-binding protein G(I)/G(S)/G(T) subunit beta-2 [K04537]
133458471: guanine nucleotide-binding protein subunit beta-4 isoform X1 [K04538]
gnb5b (133421647): guanine nucleotide-binding protein subunit beta-5b [K04539]
gnb5a (133444144): guanine nucleotide-binding protein subunit beta-5a [K04539]
133463316: guanine nucleotide-binding protein G(I)/G(S)/G(O) subunit gamma-4 [K04541]
si:dkey-204f11.64 (133422815): guanine nucleotide-binding protein G(I)/G(S)/G(O) subunit gamma-5 [K04542]
si:ch211-286b5.5 (133443028): guanine nucleotide-binding protein G(I)/G(S)/G(O) subunit gamma-5 [K04542]
133451976: guanine nucleotide-binding protein G(I)/G(S)/G(O) subunit gamma-5-like [K04542]
133458481: guanine nucleotide-binding protein G(I)/G(S)/G(O) subunit gamma-5 [K04542]
gng7 (133461976): guanine nucleotide-binding protein G(I)/G(S)/G(O) subunit gamma-7 [K04543]
gng8 (133459659): guanine nucleotide-binding protein G(I)/G(S)/G(O) subunit gamma-8 [K04544]
gng10 (133454548): guanine nucleotide-binding protein G(I)/G(S)/G(O) subunit gamma-10 [K04545]
gng13b (133422219): guanine nucleotide-binding protein G(I)/G(S)/G(O) subunit gamma-13 [K04547]
133441805: guanine nucleotide-binding protein G(I)/G(S)/G(O) subunit gamma-13 [K04547]
gngt2b (133419334): guanine nucleotide-binding protein G(I)/G(S)/G(O) subunit gamma-T2 [K04549]
calcr (133461604): calcitonin receptor [K04576]
crhr1 (133419341): corticotropin releasing hormone receptor 1 [K04578]
crhr2 (133452797): corticotropin releasing hormone receptor 2 [K04579]
133419087: glucagon receptor [K04583]
gcgra (133422066): glucagon receptor [K04583]
gcgrb (133443581): glucagon receptor [K04583]
ghrhrl (133458341): growth hormone releasing hormone receptor [K04584]
133418964: parathyroid hormone receptor 1 [K04585]
pth1r (133452786): parathyroid hormone receptor 1 [K04585]
vipr1b (133423252): vasoactive intestinal peptide receptor 1 [K04589]
ghrhra (133451990): vasoactive intestinal peptide receptor 1 [K04589]
133452973: vasoactive intestinal peptide receptor 1 [K04589]
133457949: vasoactive intestinal peptide receptor 1 [K04589]
ghrhrb (133458800): vasoactive intestinal peptide receptor 1 [K04589]
gnai1 (133424503): guanine nucleotide-binding protein G(i) subunit alpha-1 [K04630]
133444361: guanine nucleotide-binding protein G(i) subunit alpha-1 [K04630]
gnai2b (133448611): guanine nucleotide-binding protein G(i) subunit alpha-2b [K04630]
133448674: guanine nucleotide-binding protein G(i) subunit alpha-2-like [K04630]
gnai3 (133457260): guanine nucleotide-binding protein G(i) subunit alpha [K04630]
133448328: guanine nucleotide-binding protein G(s) subunit alpha-like isoform X1 [K04632]
gnas (133457365): guanine nucleotide-binding protein G(s) subunit alpha [K04632]
133450546: guanine nucleotide-binding protein G(q) subunit alpha [K04634]
133454954: guanine nucleotide-binding protein G(q) subunit alpha-like [K04634]
133458368: guanine nucleotide-binding protein G(q) subunit alpha-like [K04635]
gna11b (133462577): guanine nucleotide-binding protein subunit alpha-11b [K04635]
gna14a (133450545): guanine nucleotide-binding protein subunit alpha-14 [K04636]
133458369: guanine nucleotide-binding protein subunit alpha-11-like [K04637]
133419600: guanine nucleotide-binding protein subunit alpha-13-like [K04639]
gna13b (133422790): guanine nucleotide-binding protein subunit alpha-13b [K04639]
amh (133457710): muellerian-inhibiting factor [K04665]
133464564: muellerian-inhibiting factor-like [K04665]
133463519: bone morphogenetic protein receptor type-1A-like isoform X1 [K04673; EC 2.7.11.30]
133445985: activin receptor type-1-like [K04675; EC 2.7.11.30]
acvr1l (133462943): activin receptor type-1 [K04675; EC 2.7.11.30]
smad1 (133440965): mothers against decapentaplegic homolog 1 [K04676]
stat3 (133422719): signal transducer and activator of transcription 3 isoform X1 [K04692]
mchr2b (133447512): melanin-concentrating hormone receptor 2 [K05054]
lepr (133458621): LOW QUALITY PROTEIN: leptin receptor [K05062]
epor (133422151): erythropoietin receptor [K05079]
133455455: growth hormone receptor-like [K05080]
prlra (133454538): prolactin receptor [K05081]
mpl (133458792): thrombopoietin receptor [K05082]
igf1ra (133444270): insulin-like growth factor 1a receptor [K05087; EC 2.7.10.1]
133464921: insulin-like growth factor 1 receptor [K05087; EC 2.7.10.1]
133440910: cholecystokinin-like [K05226]
133444855: gastrin\/cholecystokinin-like peptide [K05226]
133461154: cholecystokinin-like [K05226]
133425269: pro-opiomelanocortin-like [K05228]
133464615: pro-opiomelanocortin-like [K05228]
pmch (133423940): pro-MCH [K05229]
pmchl (133454762): pro-melanin-concentrating hormone, like [K05229]
sst5 (133420518): somatostatin-2 [K05237]
sst1.1 (133442162): somatostatin 1, tandem duplicate 1 [K05237]
sst1.2 (133442163): somatostatin 1.2 [K05237]
avp (133451101): vasopressin-neurophysin 2-copeptin [K05242]
133451104: isotocin-neurophysin IT 1-like [K05243]
hcrt (133421535): orexin [K05246]
133419849: gonadotropin subunit beta-1-like [K05251]
tshba (133449293): thyroid stimulating hormone subunit beta a [K05251]
gnrh2 (133449509): progonadoliberin-2 isoform X1 [K05252]
gnrh3 (133463394): gonadotropin-releasing hormone 3 [K05252]
trh (133456341): pro-thyrotropin-releasing hormone [K05253]
crhb (133423170): corticotropin releasing hormone b [K05256]
ucn3l (133424286): urocortin 3, like [K05257]
133449572: urocortin-3-like [K05257]
133425051: glucagon-1-like [K05259]
gcgb (133446458): glucagon b isoform X1 [K05259]
ghrh (133448943): somatoliberin isoform X1 [K05260]
vip (133463397): VIP peptides [K05264]
133421585: motilin receptor [K05266]
mlnr (133442439): motilin receptor [K05266]
prlh2 (133423186): prolactin releasing hormone 2 [K05269]
epoa (133420163): erythropoietin isoform X1 [K05437]
133442278: somatolactin [K05438]
smtla (133442289): somatolactin alpha isoform X1 [K05438]
gh1 (133457966): somatotropin [K05438]
prl (133422811): prolactin [K05439]
prl2 (133424187): prolactin 2 [K05439]
igf1 (133424382): insulin-like growth factor I [K05459]
igf3 (133456311): insulin-like growth factor 3 [K05459]
133448364: proto-oncogene tyrosine-protein kinase Src-like isoform X1 [K05704; EC 2.7.10.2]
src (133456661): proto-oncogene tyrosine-protein kinase Src isoform X1 [K05704; EC 2.7.10.2]
133419066: D(5)-like dopamine receptor [K05840]
133419783: D(5)-like dopamine receptor [K05840]
drd5a (133449511): D(1B) dopamine receptor [K05840]
133464075: D(1)-like dopamine receptor [K05840]
133418720: LOW QUALITY PROTEIN: 1-phosphatidylinositol 4,5-bisphosphate phosphodiesterase beta-4-like [K05858; EC 3.1.4.11]
plcb3 (133420813): 1-phosphatidylinositol 4,5-bisphosphate phosphodiesterase beta-3 [K05858; EC 3.1.4.11]
plcb2 (133462872): 1-phosphatidylinositol 4,5-bisphosphate phosphodiesterase beta-2 [K05858; EC 3.1.4.11]
plcb1 (133463587): 1-phosphatidylinositol 4,5-bisphosphate phosphodiesterase beta-1 [K05858; EC 3.1.4.11]
plcb1l (133464380): 1-phosphatidylinositol 4,5-bisphosphate phosphodiesterase beta-1 [K05858; EC 3.1.4.11]
itgav (133445829): integrin alpha-V isoform X1 [K06487]
itgb3b (133419682): integrin beta-3b [K06493]
itgb3a (133422725): integrin beta-3a [K06493]
thpo (133451958): thrombopoietin isoform X1 [K06854]
irs4b (133420029): insulin receptor substrate 2-A [K07187]
133425068: insulin receptor substrate 2-like isoform X1 [K07187]
irs2b (133445857): insulin receptor substrate 2 [K07187]
adipor2 (133423945): adiponectin receptor protein 2 [K07297]
adipor1a (133448699): adiponectin receptor protein 1a [K07297]
stk11 (133452638): serine/threonine-protein kinase STK11 [K07298; EC 2.7.11.1]
prkg1b (133418833): cGMP-dependent protein kinase 1 [K07376; EC 2.7.11.12]
133463243: cGMP-dependent protein kinase 1 isoform X1 [K07376; EC 2.7.11.12]
gnb3a (133435149): guanine nucleotide-binding protein G(I)/G(S)/G(T) subunit beta-3a [K07825]
gnb3b (133460726): guanine nucleotide-binding protein G(I)/G(S)/G(T) subunit beta-3b [K07825]
133461950: guanine nucleotide-binding protein G(I)/G(S)/G(O) subunit gamma-2 [K07826]
rapgef3 (133456771): Rap guanine nucleotide exchange factor 3 [K08014]
133424157: skin calcitonin gene-related peptide [K08039]
adcy1a (133452758): adenylate cyclase type 1 isoform X1 [K08041; EC 4.6.1.1]
adcy2a (133426855): adenylate cyclase type 2 [K08042; EC 4.6.1.1]
adcy2b (133460481): adenylate cyclase type 2b isoform X1 [K08042; EC 4.6.1.1]
133424414: adenylate cyclase type 3-like [K08043; EC 4.6.1.1]
133440842: adenylate cyclase type 3-like [K08043; EC 4.6.1.1]
133464410: adenylate cyclase type 3-like [K08043; EC 4.6.1.1]
adcy5 (133445743): adenylate cyclase 5 [K08045; EC 4.6.1.1]
133456804: LOW QUALITY PROTEIN: adenylate cyclase type 6-like [K08046; EC 4.6.1.1]
adcy7 (133463928): adenylate cyclase type 7 isoform X1 [K08047; EC 4.6.1.1]
adcy8 (133452395): adenylate cyclase type 8 isoform X1 [K08048; EC 4.6.1.1]
si:dkey-206f10.1 (133464639): adenylate cyclase type 8 [K08048; EC 4.6.1.1]
133421617: adenylate cyclase type 9-like isoform X1 [K08049; EC 4.6.1.1]
adcy9a (133443967): adenylate cyclase type 9 [K08049; EC 4.6.1.1]
slc16a10 (133464400): monocarboxylate transporter 10 [K08187]
slc16a2 (133447038): monocarboxylate transporter 8 [K08231]
thrb (133460555): thyroid hormone receptor beta [K08362]
ramp2 (133421961): receptor activity modifying protein 2 [K08448]
133423023: receptor activity modifying protein 3 [K08449]
lhb (133464184): lutropin subunit beta [K08521]
cga (133461972): glycoprotein hormones alpha chain [K08522]
esr1 (133418564): estrogen receptor alpha [K08550]
esr2a (133418558): estrogen receptor beta [K08551]
133462883: estrogen receptor beta [K08551]
133448276: DCC-interacting protein 13-alpha-like [K08733]
133448288: DCC-interacting protein 13-alpha-like [K08733]
133423884: solute carrier organic anion transporter family member 1C1-like [K08747]
133424020: solute carrier organic anion transporter family member 1C1-like [K08747]
133441703: solute carrier organic anion transporter family member 1C1-like [K08747]
133444844: solute carrier organic anion transporter family member 1C1-like [K08747]
agt (133463381): angiotensinogen isoform X1 [K09821]
133419839: signal transducer and activator of transcription 5B [K11224]
stat5a (133422721): signal transducer and activator of transcription 5B [K11224]
gucy2cb (133419697): guanylyl cyclase C [K12320; EC 4.6.1.2]
gucy2ca (133421390): guanylyl cyclase C [K12320; EC 4.6.1.2]
133440489: atrial natriuretic peptide receptor 1-like [K12323; EC 4.6.1.2]
npr1a (133461223): atrial natriuretic peptide receptor 1 [K12323; EC 4.6.1.2]
133420942: atrial natriuretic peptide receptor 2 [K12324; EC 4.6.1.2]
npr2 (133455440): atrial natriuretic peptide receptor 2 [K12324; EC 4.6.1.2]
npr3 (133451211): atrial natriuretic peptide clearance receptor [K12325]
calca (133420624): calcitonin\/calcitonin-related polypeptide, alpha isoform X1 [K12332]
133444585: calcitonin gene-related peptide-like isoform X1 [K12332]
nppcl2 (133420573): C-type natriuretic peptide 2 [K12336]
nppcl (133434667): C-type natriuretic peptide-like [K12336]
nppal (133457558): natriuretic peptide A-like isoform X1 [K12336]
nppc (133457834): C-type natriuretic peptide [K12336]
nos1 (133450964): nitric oxide synthase, brain [K13240; EC 1.14.13.39]
bmpr1ba (133450550): bone morphogenetic protein receptor type-1B [K13578; EC 2.7.11.30]
bmpr1bb (133455226): bone morphogenetic protein receptor, type IBb isoform X1 [K13578; EC 2.7.11.30]
igf2b (133444029): insulin-like growth factor 2b [K13769]
si:ch211-254p10.2 (133440968): solute carrier family 40 member 1 isoform X1 [K14685]
slc40a1 (133446079): solute carrier family 40 member 1 [K14685]
hephl1b (133460099): hephaestin [K14735; EC 1.16.3.1]
pdyn (133456308): proenkephalin-B [K15840]
si:ch73-335l21.1 (133419995): insulin receptor substrate 1-B [K16172]
si:ch211-284e13.4 (133459682): insulin receptor substrate 1-B [K16172]
smad5 (133447257): mothers against decapentaplegic homolog 5 [K16790]
133459553: mothers against decapentaplegic homolog 9-like [K16791]
dio2 (133462742): type II thyroxine 5'-deiodinase [K17904; EC 1.21.99.4]
133440331: proenkephalin-A-like [K18832]
133451793: proenkephalin-A-like [K18832]
prkg3 (133418477): cGMP-dependent protein kinase 2 [K19477; EC 2.7.11.12]
prkg2 (133451539): cGMP-dependent protein kinase 2 isoform X1 [K19477; EC 2.7.11.12]
133463233: cGMP-dependent protein kinase 2 [K19477; EC 2.7.11.12]
pthlha (133424466): parathyroid hormone-like hormone a [K22608]
133444615: parathyroid hormone-related protein-like [K22608]
pth4 (133449331): parathyroid hormone 4 [K22608]
133425445: hepcidin-like [K23106]
133425460: hepcidin-like [K23106]
ucn1 (133418373): urotensin 1 [K23142]
pnoca (133421797): prepronociceptin [K25696]
133464904: proenkephalin-A-like [K25696]

This pathway is Hormone signaling - Cololabis saira (Pacific saury).
KEGG pathway csai04081
Class: Environmental Information Processing > Signaling molecules and interaction
